Gluconeogenesis in Polynucleobacter antarcticus

Class: Carbohydrate biosynthesis. Proteins placed by automatic annotation (unreviewed entries).

Member: phosphoenolpyruvate carboxykinase (GTP) (EC 4.1.1.32). Genes: pckG (DCO16_11100, A0A6M9Q0G3)
  oxaloacetate + GTP = phosphoenolpyruvate + GDP + CO2 [RHEA:10388]
Member: pyruvate, water dikinase (EC 2.7.9.2). Genes: DCO16_07470 (A0A6M9PTW6)
  pyruvate + ATP + H2O = phosphoenolpyruvate + AMP + phosphate + 2 H(+) [RHEA:11364]
Member: glucose-6-phosphate isomerase (EC 5.3.1.9). Genes: pgi (DCO16_01840, A0A6M9PNF7)
  alpha-D-glucose 6-phosphate = beta-D-fructose 6-phosphate [RHEA:11816]
Member: triose-phosphate isomerase (EC 5.3.1.1). Genes: tpiA (DCO16_04180, A0A6M9PPJ4)
  D-glyceraldehyde 3-phosphate = dihydroxyacetone phosphate [RHEA:18585]
